Urea degradation in Pseudozyma flocculosa

Class: Nitrogen metabolism. Proteins placed by automatic annotation (unreviewed entries).

Sub-pathway: CO(2) and NH(3) from urea (urease route)
Step 1 of 1: urease (EC 3.5.1.5). Genes: PSFLO_03097 (A0A5C3EZX9)
  urea + 2 H2O + H(+) = hydrogencarbonate + 2 NH4(+) [RHEA:20557]
